UDP-N-acetyl-alpha-D-glucosamine biosynthesis in Geopseudomonas guangdongensis

Class: Nucleotide-sugar biosynthesis. Proteins placed by automatic annotation (unreviewed entries).

Sub-pathway: UDP-N-acetyl-alpha-D-glucosamine from N-acetyl-alpha-D-glucosamine 1-phosphate
Step 1 of 1: UDP-N-acetylglucosamine diphosphorylase (EC 2.7.7.23); glucosamine-1-phosphate N-acetyltransferase (EC 2.3.1.157). Genes: glmU (SAMN05216580_1071, A0A1H2F7V1)
  N-acetyl-alpha-D-glucosamine 1-phosphate + UTP + H(+) = UDP-N-acetyl-alpha-D-glucosamine + diphosphate [RHEA:13509]
  alpha-D-glucosamine 1-phosphate + acetyl-CoA = N-acetyl-alpha-D-glucosamine 1-phosphate + CoA + H(+) [RHEA:13725]
